# DNA damage response > nucleotide excision repair (NER) > transcription-coupled nucleotide excision repair (TC-NER) > deubiquitinase (UBP12-13)

Organism: Medicago truncatula
Source: MapMan bin assignment (PLAZA 5.0)

Genes assigned to this bin (3):
- Medtr1g041240
- Medtr3g079840
- Medtr5g086700

Identifier: 14.6.2.3
Parent bin: DNA damage response > nucleotide excision repair (NER) > transcription-coupled nucleotide excision repair (TC-NER)
